Tnnc2
Organism: Mus musculus (translated from human by orthology)
Identifier: P20801
Protein name: Troponin C, skeletal muscle

Regulation collected from pathway and interaction resources:
- Binding partners, no direction known: Tbc1d1 [HuRI, IntAct; PMID 32296183]